MapMan bin: Nutrient uptake > nitrogen assimilation > ammonium assimilation > glutamate synthase activities
Species: Oryza sativa Kitaake
Database: MapMan bin assignment (PLAZA 5.0)
Identifier: 25.1.4.2
Parent bin: Nutrient uptake > nitrogen assimilation > ammonium assimilation
Child terms with annotated genes: Nutrient uptake > nitrogen assimilation > ammonium assimilation > glutamate synthase activities > Fd-dependent glutamate synthase (Fd-GOGAT) (1); Nutrient uptake > nitrogen assimilation > ammonium assimilation > glutamate synthase activities > NADH-dependent glutamate synthase (NADH-GOGAT) (2)

Nutrient uptake > nitrogen assimilation > ammonium assimilation > glutamate synthase activities > Fd-dependent glutamate synthase (Fd-GOGAT) (1):
- OsKitaake07g258500

Nutrient uptake > nitrogen assimilation > ammonium assimilation > glutamate synthase activities > NADH-dependent glutamate synthase (NADH-GOGAT) (2):
- OsKitaake01g280700
- OsKitaake05g256800
